EMBL GEMs Bacillus beveridgei MLTeJB: Glycine and Serine Metabolism
Organism: Bacillus beveridgei MLTeJB
10 reactions and 13 genes.
The model file names no subsystems; reactions are grouped by the subsystem or pathway that their identifiers have in BiGG, VMH, KEGG or MetaCyc, so a group may be only a fragment of its pathway.

- NADP+ + D-Serine ⇌ 2-Aminomalonate semialdehyde + H+ + NADPH in the cytosol. D-serine dehydrogenase, encoded by WP_069365574.1.
- NADP+ + L-Serine ⇌ 2-Aminomalonate semialdehyde + H+ + NADPH in the cytosol. L-serine dehydrogenase (EC 1.1.1.276), encoded by WP_069364773.1 or WP_069365574.1.
- ATP + (R)-Glycerate → D-Glycerate 2-phosphate + ADP + H+ in the cytosol. Glycerate kinase (EC 2.7.1.31), encoded by WP_069365675.1.
- 3-Phospho-D-glycerate + NAD+ → 3-Phosphohydroxypyruvate + H+ + NADH in the cytosol. Phosphoglycerate dehydrogenase (EC 1.1.1.95), encoded by WP_084007276.1.
- 3-Phosphohydroxypyruvate + L-Glutamate → 2-Oxoglutarate + O-Phospho-L-serine in the cytosol. Phosphoserine transaminase (EC 2.6.1.52), encoded by WP_069364547.1.
- H2O + O-Phospho-L-serine → Phosphate + L-Serine in the cytosol. Phosphoserine phosphatase (L-serine) (EC 3.1.3.3), encoded by WP_069365026.1 or WP_069366037.1 or WP_084007381.1.
- L-Serine + 5,6,7,8-Tetrahydrofolate ⇌ Glycine + H2O + 5,10-Methylenetetrahydrofolate in the cytosol. Glycine hydroxymethyltransferase, reversible (EC 2.1.2.1), encoded by WP_069363734.1.
- Acetyl-CoA + Glycine ⇌ L-2-Amino-3-oxobutanoate + CoA in the cytosol. Glycine C-acetyltransferase (EC 2.3.1.37), encoded by WP_069365125.1.
- L-Serine → Ammonium + Pyruvate in the cytosol. L-serine deaminase (EC 4.3.1.19), encoded by WP_069365232.1 and WP_069365233.1.
- NAD+ + L-Threonine → L-2-Amino-3-oxobutanoate + H+ + NADH in the cytosol. L-threonine dehydrogenase (EC 1.1.1.103), encoded by WP_069365126.1.